Organism: Manihot esculenta
Source: MapMan bin assignment (MapMan store resource 540)

Genes assigned to this bin (3):
- LOC110607000 (aspartate--tRNA ligase 2, cytoplasmic)
- LOC110609385 (aspartate--tRNA ligase 2, cytoplasmic)
- LOC110619774 (aspartate--tRNA ligase, chloroplastic/mitochondrial)

MapMan bin: Protein biosynthesis > aminoacyl-tRNA synthetase activities > aspartate-tRNA ligase
Identifier: 17.2.4
Parent bin: Protein biosynthesis > aminoacyl-tRNA synthetase activities
